Organism: Arabis alpina. Proteins placed by automatic annotation (unreviewed entries).

Sub-pathway: IMP from hypoxanthine
Step 1 of 1: hypoxanthine phosphoribosyltransferase (EC 2.4.2.8). Genes: AALP_Aa2g149100 (A0A087HHJ4)
  IMP + diphosphate = hypoxanthine + 5-phospho-alpha-D-ribose 1-diphosphate [RHEA:17973]

Pathway: IMP biosynthesis via salvage pathway (purine metabolism) in Arabis alpina.
